RNA processing > RNA modification > dihydrouridylation > tRNA dihydrouridine synthase
Utricularia gibba, MapMan bin assignment (PLAZA 5.0)

Identifier: 16.5.4.1
Parent bin: RNA processing > RNA modification > dihydrouridylation

Genes assigned to this bin (5):
unitig_0.g2631 unitig_22.g6224 unitig_744.g24333 unitig_749.g13714 unitig_749.g14329
